Alginate biosynthesis in Pseudomonas fulva 12-X

Class: Glycan biosynthesis. Proteins placed by automatic annotation (unreviewed entries).

Member: GDP-mannose 6-dehydrogenase (EC 1.1.1.132). Genes: Psefu_3880 (F6AHD3)
  GDP-alpha-D-mannose + 2 NAD(+) + H2O = GDP-alpha-D-mannuronate + 2 NADH + 3 H(+) [RHEA:21728]
Other members. Genes: Psefu_3886 (F6AHD9), Psefu_3887 (F6AHE0), Psefu_3888 (F6AHE1), Psefu_3889 (F6AHE2), Psefu_3891 (F6AHE4)
